L-phenylalanine biosynthesis in Dokdonia sinensis

Class: Amino-acid biosynthesis. Proteins placed by automatic annotation (unreviewed entries).

Sub-pathway: phenylpyruvate from prephenate
Step 1 of 1: prephenate dehydratase (EC 4.2.1.51). Genes: EAX61_13460 (A0A3M0FXE2)
  prephenate + H(+) = 3-phenylpyruvate + CO2 + H2O [RHEA:21648]
